Riboflavin metabolism - Sorangium cellulosum So0157-2
KEGG pathway scu00740
Organism: Sorangium cellulosum So0157-2 (Prokaryotes > Bacteria > Myxococcota > Sorangium)
Derived from the reference map by orthology, which does not show that the pathway is active here.
Class: Metabolism > Metabolism of cofactors and vitamins

[Riboflavin biosynthesis, plants and bacteria, GTP => riboflavin/FMN/FAD (module M00125, complete in this genome)]
1) GTP => 2,5-Diamino-6-(5-phospho-D-ribosylamino)pyrimidin-4(3H)-one. GTP + 4 H2O <=> Formate + 2,5-Diamino-6-(5-phospho-D-ribosylamino)pyrimidin-4(3H)-one + 2 Orthophosphate (R00425, EC 3.5.4.25). Catalysed by GTP cyclohydrolase II: SCE1572_28920, SCE1572_32445; 3,4-dihydroxy 2-butanone 4-phosphate synthase / GTP cyclohydrolase II: SCE1572_13270, SCE1572_42350.
2) 2,5-Diamino-6-(5-phospho-D-ribosylamino)pyrimidin-4(3H)-one => 5-Amino-6-(5'-phosphoribosylamino)uracil. 2,5-Diamino-6-(5-phospho-D-ribosylamino)pyrimidin-4(3H)-one + H2O <=> 5-Amino-6-(5'-phosphoribosylamino)uracil + Ammonia (R03459, EC 3.5.4.26). Catalysed by diaminohydroxyphosphoribosylaminopyrimidine deaminase / 5-amino-6-(5-phosphoribosylamino)uracil reductase: SCE1572_22905.
3) 5-Amino-6-(5'-phosphoribosylamino)uracil => 5-Amino-6-(5'-phospho-D-ribitylamino)uracil. 5-Amino-6-(5'-phospho-D-ribitylamino)uracil + NADP+ <=> 5-Amino-6-(5'-phosphoribosylamino)uracil + NADPH + H+ (R03458, EC 1.1.1.193). Catalysed by diaminohydroxyphosphoribosylaminopyrimidine deaminase / 5-amino-6-(5-phosphoribosylamino)uracil reductase: SCE1572_22905.
4) 5-Amino-6-(5'-phospho-D-ribitylamino)uracil => 5-Amino-6-(1-D-ribitylamino)uracil. 5-Amino-6-(5'-phospho-D-ribitylamino)uracil + H2O <=> 5-Amino-6-(1-D-ribitylamino)uracil + Orthophosphate (R07280, EC 3.1.3.104). Catalysed by FMN hydrolase / 5-amino-6-(5-phospho-D-ribitylamino)uracil phosphatase: SCE1572_17545; FMN hydrolase / 5-amino-6-(5-phospho-D-ribitylamino)uracil phosphatase: SCE1572_49895.
5) New starting compound: D-Ribulose 5-phosphate => L-3,4-Dihydroxybutan-2-one 4-phosphate. D-Ribulose 5-phosphate <=> L-3,4-Dihydroxybutan-2-one 4-phosphate + Formate (R07281, EC 4.1.99.12). Catalysed by 3,4-dihydroxy 2-butanone 4-phosphate synthase / GTP cyclohydrolase II: SCE1572_13270, SCE1572_42350.
6) 5-Amino-6-(1-D-ribitylamino)uracil + L-3,4-Dihydroxybutan-2-one 4-phosphate => 6,7-Dimethyl-8-(D-ribityl)lumazine. 5-Amino-6-(1-D-ribitylamino)uracil + L-3,4-Dihydroxybutan-2-one 4-phosphate <=> 6,7-Dimethyl-8-(D-ribityl)lumazine + 2 H2O + Orthophosphate (R04457, EC 2.5.1.78). Catalysed by 6,7-dimethyl-8-ribityllumazine synthase: ribH (SCE1572_42355).
7) 6,7-Dimethyl-8-(D-ribityl)lumazine => Riboflavin. 2 6,7-Dimethyl-8-(D-ribityl)lumazine <=> Riboflavin + 5-Amino-6-(1-D-ribitylamino)uracil (R00066, EC 2.5.1.9). Catalysed by riboflavin synthase: SCE1572_42345.
8) Riboflavin => FMN. ATP + Riboflavin <=> ADP + FMN (R00549, EC 2.7.1.26). Catalysed by riboflavin kinase / FMN adenylyltransferase: SCE1572_40750.
9) FMN => FAD. ATP + FMN <=> Diphosphate + FAD (R00161, EC 2.7.7.2). Catalysed by riboflavin kinase / FMN adenylyltransferase: SCE1572_40750.

[Further reactions]
FMN => Riboflavin. FMN + H2O <=> Riboflavin + Orthophosphate (R00548, EC 3.1.3.102, 3.1.3.2). Catalysed by tartrate-resistant acid phosphatase type 5: SCE1572_33340; FMN hydrolase / 5-amino-6-(5-phospho-D-ribitylamino)uracil phosphatase: SCE1572_17545; FMN hydrolase / 5-amino-6-(5-phospho-D-ribitylamino)uracil phosphatase: SCE1572_49895.
Reduced FMN => Dimethylbenzimidazole. Reduced FMN + Oxygen <=> Dimethylbenzimidazole + D-Erythrose 4-phosphate + H2O (R09083, EC 1.13.11.79). Catalysed by 5,6-dimethylbenzimidazole synthase: SCE1572_32725.
FMN => Reduced FMN. Reduced FMN + NADP+ <=> FMN + NADPH + H+ (R05706, EC 1.5.1.38). Catalysed by FMN reductase: SCE1572_14315.
Dimethylallyl diphosphate => Dimethylallyl phosphate. Dimethylallyl diphosphate + H2O <=> Dimethylallyl phosphate + Orthophosphate (R12896, EC 3.6.1.-). Catalysed by ADP-ribose diphosphatase: SCE1572_14070, SCE1572_48315, SCE1572_38115.

[Modules complete in this genome]
Riboflavin biosynthesis, plants and bacteria, GTP => riboflavin/FMN/FAD (M00125)
